Organism: Mus musculus (translated from human by orthology)
Evidence: text mining, prediction, high-throughput screens or automatic expansion of pathway diagrams; not curated as such by hand

Text-mined or predicted regulation:
Transcription factors without a cited paper, each regulates transcription of [this gene product]: Cebpa, Ctcf, Egr1, Foxa1, Gata2, Gata3, Hnf4a, Prdm14, Stat1 [PAZAR, DoRothEA confidence D]

Target: Cnga3
Identifier: Q9JJZ8
Protein name: Cyclic nucleotide-gated channel alpha-3